# Carbohydrate metabolism > starch metabolism > biosynthesis > plastidial phosphoglucomutase

Organism: Marchantia polymorpha
Source: MapMan bin assignment (MapMan store resource 538)

Genes assigned to this bin (1):
- mapoly0202s0014

Identifier: 3.2.2.2
Parent bin: Carbohydrate metabolism > starch metabolism > biosynthesis
